One subsystem of Gut microbiome atlas model msp_0406, a genome-scale metabolic model of unclassified Veillonellaceae (metagenomic species pangenome msp_0406): 15 reactions.
The model file names no subsystems; reactions are grouped by the subsystem or pathway that their identifiers have in BiGG, VMH, KEGG or MetaCyc, so a group may be only a fragment of its pathway.

1. NAD+ phosphohydrolase, EC 3.6.1.22, 3.6.1.9
   H2O + NAD → AMP + Nicotinamide ribonucleotide  (cytosol)

2. ATP:nicotinamide-nucleotide adenylyltransferase, EC 2.7.7.1, 2.7.7.18
   ATP + Nicotinamide ribonucleotide ⇌ NAD + PPi  (cytosol)

3. Nicotinamide-D-ribonucleotide amidohydrolase, EC 3.5.1.42
   H2O + Nicotinamide ribonucleotide → NH3 + Nicotinate ribonucleotide  (cytosol)

4. Nicotinate D-ribonucleotide:pyrophosphate phosphoribosyltransferase, EC 2.4.2.11
   PPi + Nicotinate ribonucleotide ⇌ H+ + PRPP + Niacin  (cytosol)

5. Nicotinate D-ribonucleoside:orthophosphate ribosyltransferase, EC 2.4.2.1
   Phosphate + Nicotinate D-ribonucleoside ⇌ Niacin + Ribose 1-phosphate  (cytosol)

6. N-Ribosylnicotinamide:orthophosphate ribosyltransferase, EC 2.4.2.1
   Phosphate + N-Ribosylnicotinamide ⇌ Nicotinamide + Ribose 1-phosphate  (cytosol)

7. Nicotinamide amidohydrolase, EC 3.5.1.19
   H2O + Nicotinamide → NH3 + Niacin  (cytosol)

8. ATP:nicotinamide-nucleotide adenylyltransferase, EC 2.7.7.1, 2.7.7.18
   ATP + Nicotinate ribonucleotide ⇌ PPi + Deamido-NAD  (cytosol)

9. Deamido-NAD+:L-glutamine amido-ligase (AMP-forming), EC 6.3.5.1
   H2O + ATP + L-Glutamine + Deamido-NAD → NAD + PPi + AMP + L-Glutamate  (cytosol)

10. Deamino-NAD+ nucleotidohydrolase, EC 3.6.1.9, 3.6.1.22
   H2O + Deamido-NAD → AMP + Nicotinate ribonucleotide  (cytosol)

11. Nicotinate D-ribonucleotide phosphohydrolase, EC 3.1.3.5
   H2O + Nicotinate ribonucleotide → Phosphate + H+ + Nicotinate D-ribonucleoside  (cytosol)

12. Nicotinamide ribonucleotide phosphohydrolase, EC 3.1.3.5
   H2O + Nicotinamide ribonucleotide → Phosphate + H+ + N-Ribosylnicotinamide  (cytosol)

13. ATP:NAD+ 2'-phosphotransferase, EC 2.7.1.23
   ATP + NAD → NADP + ADP  (cytosol)

14. L-aspartate:NADP+ oxidoreductase (deaminating), EC 1.4.1.21
   NADP + L-Aspartate → NADPH + 2 H+ + Iminoaspartate  (cytosol)

15. L-aspartate:NAD+ oxidoreductase (deaminating), EC 1.4.1.21
   NAD + L-Aspartate → NADH + 2 H+ + Iminoaspartate  (cytosol)

Subsystem: Nicotinate and nicotinamide metabolism